# Campylobacter jejuni 12567

Carbohydrate-active enzymes of this genome, by CAZy family (locus or protein name [GenBank protein]).
Taxonomy ID: 197
Lineage: cellular organisms; Bacteria; Pseudomonadati; Campylobacterota; Epsilonproteobacteria; Campylobacterales; Campylobacteraceae; Campylobacter
Glycoside Hydrolases (GH) in 3 proteins; GlycosylTransferases (GT) in 28 proteins; Carbohydrate Esterases (CE) in 1 proteins; Carbohydrate-Binding Modules (CBM) in 1 proteins

GH23
  CJ12567_0796 (SlT) [AWB40347.1]
GH23+CBM50
  CJ12567_0620 (MltD) [AWB40187.1]
GHnc
  CJ12567_1512 [AWB41030.1]
GT2
  CJ12567_1421 [AWB40944.1]
  CJ12567_1070 (PglI) [AWB40602.1]
  CJ12567_1087 (WaaV) [AWB40618.1]
  CJ12567_1078 [AWB40610.1]
  CJ12567_1080 [AWB40612.1]
  CJ12567_1427 [AWB40950.1]
  CJ12567_1425 [AWB40948.1]
GT2+GT2
  CJ12567_1077 [AWB40609.1]
GT4
  CJ12567_1419 [AWB40942.1]
  CJ12567_1069 (PglJ) [AWB40601.1]
  CJ12567_1071 (PglH) [AWB40603.1]
  CJ12567_1067 (PglA) [AWB40599.1]
GT9
  CJ12567_1088 (WaaF) [AWB40619.1]
  CJ12567_1075 (WaaC) [AWB40607.1]
GT19
  CJ12567_0265 (LpxB) [AWB39856.1]
GT28
  CJ12567_0982 (MurG) [AWB40514.1]
GT30
  CJ12567_0674 (KdtA) [AWB40236.1]
GT32
  CJ12567_1079 [AWB40611.1]
  CJ12567_1086 [AWB40617.1]
GT42
  CJ12567_1082 (CstI) [AWB40613.1]
GT51
  CJ12567_0487 (PbpA) [AWB40061.1]
GT66
  CJ12567_1068 (PglB) [AWB40600.1]
GT82
  CJ12567_1085 [AWB40616.1]
GT107+GT107
  CJ12567_1400 (KpsC) [AWB40923.1]
GT119
  CJ12567_1220 (RodA) [AWB40750.1]
  CJ12567_0981 (FtsW) [AWB40513.1]
GTnc
  CJ12567_1304 (PseG) [AWB40832.1]
  CJ12567_1429 [AWB40952.1]
CE11
  CJ12567_0129 (LpxC) [AWB39724.1]